A KEGG organism pathway
Organism: Clostridium botulinum B1 Okra (Prokaryotes > Bacteria > Clostridia > Clostridium)
Projected from a reference pathway through KEGG orthologs, so not all of it need apply to this organism.

Reactions:
- 2,4-Diamino-6-nitrotoluene <=> 2,4-Diamino-6-hydroxylaminotoluene (R08034, EC 1.12.99.6, 1.2.7.4). Catalysed by anaerobic carbon-monoxide dehydrogenase iron sulfur subunit: CLD_3225; anaerobic carbon-monoxide dehydrogenase catalytic subunit: CLD_2358, CLD_3226; hydrogenase large subunit: hupL (CLD_2800); hydrogenase small subunit: hupS (CLD_2799).

Name of this pathway: Nitrotoluene degradation - Clostridium botulinum B1 Okra
KEGG pathway cbb00633
Class: Metabolism > Xenobiotics biodegradation and metabolism
